Polypeptide chain elongation in Gemella bergeri ATCC 700627

Class: Protein biosynthesis. Proteins placed by automatic annotation (unreviewed entries).

Other members. Genes: efp (HMPREF1983_00479, U2QSU9)
